Pyruvate metabolism in Nocardia speluncae NBRC 108251
Subsystem of EMBL GEMs Nocardia speluncae NBRC 108251, a genome-scale metabolic model of Nocardia speluncae NBRC 108251. It holds 11 reactions and 16 genes.
The model file names no subsystems; reactions are grouped by the subsystem or pathway that their identifiers have in BiGG, VMH, KEGG or MetaCyc, so a group may be only a fragment of its pathway.

1. Acetate kinase (ACKr), EC 2.7.2.15
   Acetate + ATP <-> Acetyl phosphate + ADP  (cytosol)
   Genes: WP_068044270.1

2. Phosphotransacetylase (PTAr), EC 2.3.1.8
   Acetyl-CoA + Phosphate <-> Acetyl phosphate + CoA  (cytosol)
   Genes: WP_068044012.1

3. Acetyl-CoA synthetase (ACS), EC 6.2.1.1
   Acetate + ATP + CoA -> Acetyl-CoA + AMP + Diphosphate  (cytosol)
   Genes: WP_068046034.1 or WP_084471280.1 or WP_084471514.1

4. Acetaldehyde dehydrogenase (acetylating) (ACALD), EC 1.2.1.10
   Acetaldehyde + CoA + NAD+ <-> Acetyl-CoA + H+ + NADH  (cytosol)
   Genes: WP_084471414.1

5. (S)-Malate:(acceptor) oxidoreductase (DMALRED), EC 1.1.5.4
   FAD + L-Malate -> FADH2 + Oxaloacetate  (cytosol)
   Genes: WP_084471108.1

6. D-Lactaldehyde NAD+ oxidoreductase (glutathione-formylating) (LALDO)
   Reduced glutathione + D-Lactaldehyde + NAD+ <-> H+ + (R)-S-Lactoylglutathione + NADH  (cytosol)
   Genes: WP_068040105.1

7. L LACD (L_LACD)
   L-Lactate + 2 Ferricytochrome c -> Pyruvate + 2 Ferrocytochrome c C42H53FeN8O6S2  (cytosol)
   Genes: WP_068038028.1

8. Pyruvate flavodoxin oxidoreductase (PFOR), EC 1.2.7.-, 1.2.7.1
   CoA + H+ + Pyruvate + Flavodoxin (oxidized) - obsolete -> Acetyl-CoA + CO2 + Flavodoxin (reduced) - obsolete  (cytosol)
   Genes: WP_068040716.1 and WP_068049872.1

9. Pyruvate decarboxylase (PYRDC), EC 4.1.1.1
   H+ + Pyruvate -> Acetaldehyde + CO2  (cytosol)
   Genes: WP_068050026.1

10. Alcohol dehydrogenase  reverse rxn  acetaldehyde   ethanol (ALCD2ir), EC 1.1.1.71
   Acetaldehyde + H+ + NADH -> Ethanol + NAD+  (cytosol)
   Genes: WP_068047164.1 or WP_068048815.1

11. Alcohol dehydrogenase (ethanol) (ALCD2x), EC 1.1.1.71
   Ethanol + NAD+ <-> Acetaldehyde + H+ + NADH  (cytosol)
   Genes: WP_068036809.1 or WP_068040105.1 or WP_068044611.1 or WP_068047164.1 or WP_068048815.1

Genes: WP_084471414.1, WP_068044270.1, WP_068046034.1, WP_084471280.1, WP_084471514.1, WP_068047164.1, WP_068048815.1, WP_068036809.1, WP_068040105.1, WP_068044611.1, WP_084471108.1, WP_068038028.1, WP_068040716.1, WP_068049872.1, WP_068044012.1, WP_068050026.1